# Vancomycin resistance - Pantoea phytostimulans
KEGG pathway pphi01502
Organism: Pantoea phytostimulans (Prokaryotes > Bacteria > Enterobacteria > Pantoea)
Genes are placed on KEGG's reference pathway by orthology. The organism may not use every step.
Only part of this genome's gene assignments is listed here.
Class: Human Diseases > Drug resistance: antimicrobial

## Genes
- mraY (ACF2G4_17700): phospho-N-acetylmuramoyl-pentapeptide-transferase [K01000; EC 2.7.8.13]
- dadX (ACF2G4_06245): alanine racemase [K01775; EC 5.1.1.1]
- murF (ACF2G4_17695): UDP-N-acetylmuramoyl-tripeptide--D-alanyl-D-alanine ligase [K01929; EC 6.3.2.10]
- murG (ACF2G4_17715): UDP-N-acetylglucosamine--N-acetylmuramyl-(pentapeptide) pyrophosphoryl-undecaprenol N-acetylglucosamine transferase [K02563; EC 2.4.1.227]
